UDP-N-acetyl-alpha-D-glucosamine biosynthesis in Lucilia cuprina

Class: Nucleotide-sugar biosynthesis. Proteins placed by automatic annotation (unreviewed entries).

Sub-pathway: N-acetyl-alpha-D-glucosamine 1-phosphate from alpha-D-glucosamine 6-phosphate (route I)
Step 1 of 2: glucosamine-phosphate N-acetyltransferase (EC 2.3.1.4). Genes: FF38_12577 (A0A0L0BN49)
  D-glucosamine 6-phosphate + acetyl-CoA = N-acetyl-D-glucosamine 6-phosphate + CoA + H(+) [RHEA:10292]
Step 2 of 2: phosphoacetylglucosamine mutase (EC 5.4.2.3). Genes: FF38_07158 (A0A0L0CL80)
  N-acetyl-alpha-D-glucosamine 1-phosphate = N-acetyl-D-glucosamine 6-phosphate [RHEA:23804]

Sub-pathway: alpha-D-glucosamine 6-phosphate from D-fructose 6-phosphate
Step 1 of 1: glutamine--fructose-6-phosphate transaminase (isomerizing) (EC 2.6.1.16). Genes: FF38_00410 (A0A0L0BKW7), FF38_10334 (A0A0L0C3B7)
  D-fructose 6-phosphate + L-glutamine = D-glucosamine 6-phosphate + L-glutamate [RHEA:13237]
